Biosynthesis of various plant secondary metabolites - Nocardiopsis exhalans
KEGG pathway nex00999
Organism: Nocardiopsis exhalans (Prokaryotes > Bacteria > Actinomycetota > Nocardiopsis)
The steps and any description are KEGG's general ones. This genome's genes are matched to them by orthology.
Class: Metabolism > Biosynthesis of other secondary metabolites

Reactions:
- L-Methionine => S-Adenosyl-L-methionine. Orthophosphate + Diphosphate + S-Adenosyl-L-methionine <=> ATP + L-Methionine + H2O (R00177, EC 2.5.1.6). Catalysed by S-adenosylmethionine synthetase: NE857_14825, metK (NE857_23350).
- cis-beta-D-Glucosyl-2-hydroxycinnamate => cis-2-Hydroxycinnamate. cis-beta-D-Glucosyl-2-hydroxycinnamate + H2O <=> cis-2-Hydroxycinnamate + D-Glucose (R04998, EC 3.2.1.21). Catalysed by beta-glucosidase: NE857_26900, NE857_32195; beta-glucosidase: NE857_11095, NE857_19520.
